Organism: Brucella anthropi ATCC 49188. Proteins placed by automatic annotation (unreviewed entries).

Member: molybdopterin synthase (EC 2.8.1.12). Genes: Oant_2592 (A6X251)
  2 [molybdopterin-synthase sulfur-carrier protein]-C-terminal-Gly-aminoethanethioate + cyclic pyranopterin phosphate + H2O = molybdopterin + 2 [molybdopterin-synthase sulfur-carrier protein]-C-terminal Gly-Gly + 2 H(+) [RHEA:26333]
Member: molybdopterin adenylyltransferase (EC 2.7.7.75). Genes: Oant_3523 (A6X4S5)
  molybdopterin + ATP + H(+) = adenylyl-molybdopterin + diphosphate [RHEA:31331]
Member: molybdopterin molybdotransferase (EC 2.10.1.1). Genes: Oant_2046 (A6X0K8)
  adenylyl-molybdopterin + molybdate = Mo-molybdopterin + AMP + H(+) [RHEA:35047]
Member: GTP 3',8-cyclase (EC 4.1.99.22). Genes: moaA (Oant_2231, A6X143)
  GTP + AH2 + S-adenosyl-L-methionine = (8S)-3',8-cyclo-7,8-dihydroguanosine 5'-triphosphate + 5'-deoxyadenosine + L-methionine + A + H(+) [RHEA:49576]
Other members. Genes: Oant_0046 (A6WUX3), Oant_2591 (A6X250)

Pathway: molybdopterin biosynthesis (cofactor biosynthesis) in Brucella anthropi ATCC 49188.
